Protein sumoylation in Phoenix dactylifera

Class: Protein modification. Proteins placed by automatic annotation (unreviewed entries).

Other members. Genes: LOC103712329 (A0A8B7BEX8), LOC103697019 (A0A8B7BHQ2), LOC103702873 (A0A8B7BRG1), LOC103705467 (A0A8B7BXH9), LOC103706660 (A0A8B7C0B2), LOC103713161 (A0A8B9A6Z3)
